Organism: Mycobacterium intracellulare ATCC 13950. Proteins placed by automatic annotation (unreviewed entries).

Member: purine-nucleoside phosphorylase (EC 2.4.2.1). Genes: OCU_44730 (H8ITD8)
  a purine D-ribonucleoside + phosphate = a purine nucleobase + alpha-D-ribose 1-phosphate [RHEA:19805]
Member: purine-nucleoside phosphorylase (EC 2.4.2.1). Genes: OCU_41420 (H8IPT2)
  a purine 2'-deoxy-D-ribonucleoside + phosphate = a purine nucleobase + 2-deoxy-alpha-D-ribose 1-phosphate [RHEA:36431]

Pathway: purine nucleoside salvage (purine metabolism) in Mycobacterium intracellulare ATCC 13950.
